MyD88 dependent cascade initiated on endosome

Organism: Dictyostelium discoideum
Source: Reactome R-DDI-975155

Inferred computationally, by protein orthology, from the curated human pathway; names of forms and residue numbers follow that pathway's proteins.

Part of: Toll Like Receptor 7/8 (TLR7/8) Cascade; Toll Like Receptor 9 (TLR9) Cascade
Sub-pathways:
- TRAF6 mediated induction of NFkB and MAP kinases upon TLR7/8 or 9 activation

References, PMID: 15276183, 16497588, 20237413, 18652679

Members (sub-pathways included) (52): DDB_G0267744, DDB_G0267754, DDB_G0268444, DDB_G0271350, DDB_G0272098, DDB_G0272340, DDB_G0272348, DDB_G0272454, DDB_G0272602, DDB_G0272829, DDB_G0273199, DDB_G0273433, DDB_G0273435, DDB_G0274183, DDB_G0277243, DDB_G0277449, DDB_G0278133, DDB_G0278183, DDB_G0278635, DDB_G0279513, DDB_G0279745, DDB_G0280557, DDB_G0280643, DDB_G0280855, DDB_G0285149, DDB_G0285449, DDB_G0286465, DDB_G0288619, DDB_G0290883, DDB_G0290931, DDB_G0290965, DDB_G0290971, DDB_G0291023, DDB_G0292880, DDB_G0293202, dlrA, erkA, glkA, nek4, pho2a, pppA, psrA, ubqB, ubqD, ubqF, ubqG, ubqH, ubqI, ubqJ, ubqO, usp14, zfaA